# Vesicle trafficking > post-Golgi trafficking > vesicle tethering > RAB-GTPase membrane association > RAB-GDI displacement factor (GDF) activities

Organism: Brachypodium distachyon
Source: MapMan bin assignment (PLAZA 5.0)

Vesicle trafficking > post-Golgi trafficking > vesicle tethering > RAB-GTPase membrane association > RAB-GDI displacement factor (GDF) activities > A-class Rab-GDF protein (1):
LOC100821917

Vesicle trafficking > post-Golgi trafficking > vesicle tethering > RAB-GTPase membrane association > RAB-GDI displacement factor (GDF) activities > B-G-class Rab-GDF protein (7):
Bradi4g26762, LOC100820987, LOC100826034, LOC100826229, LOC100831290, LOC100843388, LOC100845776

Vesicle trafficking > post-Golgi trafficking > vesicle tethering > RAB-GTPase membrane association > RAB-GDI displacement factor (GDF) activities > H-class Rab-GDF protein (1):
- LOC104584412 (PRA1 family protein H)

Identifier: 22.3.4.4.3
Parent bin: Vesicle trafficking > post-Golgi trafficking > vesicle tethering > RAB-GTPase membrane association
Child terms with annotated genes: Vesicle trafficking > post-Golgi trafficking > vesicle tethering > RAB-GTPase membrane association > RAB-GDI displacement factor (GDF) activities > A-class Rab-GDF protein (1); Vesicle trafficking > post-Golgi trafficking > vesicle tethering > RAB-GTPase membrane association > RAB-GDI displacement factor (GDF) activities > B-G-class Rab-GDF protein (7); Vesicle trafficking > post-Golgi trafficking > vesicle tethering > RAB-GTPase membrane association > RAB-GDI displacement factor (GDF) activities > H-class Rab-GDF protein (1)
